Organism: Clostridium neonatale. Proteins placed by automatic annotation (unreviewed entries).

Sub-pathway: L-valine from pyruvate
Step 1 of 4: acetolactate synthase (EC 2.2.1.6). Genes: ilvB (CQ394_16785, A0A2A7MCV8), CQ394_16815 (A0A2A7MDG3), ilvN (CQ394_03990, A0A2A7MGE7), ilvB (CQ394_03995, A0A2A7MHG6)
  2 pyruvate + H(+) = (2S)-2-acetolactate + CO2 [RHEA:25249]
Step 2 of 4: ketol-acid reductoisomerase (NADP(+)) (EC 1.1.1.86); ketol-acid reductoisomerase [NAD(P)(+)] (EC 1.1.1.383). Genes: ilvC (CQ394_16880, A0A2A7MCN4)
  (2R)-2,3-dihydroxy-3-methylbutanoate + NADP(+) = (2S)-2-acetolactate + NADPH + H(+) [RHEA:22068]
  (2R,3R)-2,3-dihydroxy-3-methylpentanoate + NADP(+) = (S)-2-ethyl-2-hydroxy-3-oxobutanoate + NADPH + H(+) [RHEA:13493]
Step 3 of 4: dihydroxy-acid dehydratase (EC 4.2.1.9). Genes: ilvD (CQ394_16790, A0A2A7MD32)
  (2R)-2,3-dihydroxy-3-methylbutanoate = 3-methyl-2-oxobutanoate + H2O [RHEA:24809]
  (2R,3R)-2,3-dihydroxy-3-methylpentanoate = (S)-3-methyl-2-oxopentanoate + H2O [RHEA:27694]
Step 4 of 4: branched-chain-amino-acid transaminase (EC 2.6.1.42). Genes: CQ394_09525 (A0A2A7MK49)
  L-valine + 2-oxoglutarate = 3-methyl-2-oxobutanoate + L-glutamate [RHEA:24813]
  L-isoleucine + 2-oxoglutarate = (S)-3-methyl-2-oxopentanoate + L-glutamate [RHEA:24801]
  L-leucine + 2-oxoglutarate = 4-methyl-2-oxopentanoate + L-glutamate [RHEA:18321]

Pathway: L-valine biosynthesis (amino-acid biosynthesis) in Clostridium neonatale.
